2-deoxy-D-ribose 1-phosphate degradation in Corallococcus macrosporus DSM 14697

Class: Carbohydrate degradation. Proteins placed by automatic annotation (unreviewed entries).

Sub-pathway: D-glyceraldehyde 3-phosphate and acetaldehyde from 2-deoxy-alpha-D-ribose 1-phosphate
Step 2 of 2: deoxyribose-phosphate aldolase (EC 4.1.2.4). Genes: deoC (MYMAC_005512, A0A250K1L8)
  2-deoxy-D-ribose 5-phosphate = D-glyceraldehyde 3-phosphate + acetaldehyde [RHEA:12821]
